# Protein homeostasis > ubiquitin-proteasome system > 26S proteasome > 20S core particle > alpha-type components > component alpha type-1

Organism: Oryza sativa Japonica Group
Source: MapMan bin assignment (MapMan store resource 541)

Genes assigned to this bin (2):
- LOC4343891 (proteasome subunit alpha type-6)
- LOC4331828 (proteasome subunit alpha type-6-like)

Identifier: 19.2.5.1.1.1
Parent bin: Protein homeostasis > ubiquitin-proteasome system > 26S proteasome > 20S core particle > alpha-type components
